XMP biosynthesis via salvage pathway in Thermolongibacillus altinsuensis

Class: Purine metabolism. Proteins placed by automatic annotation (unreviewed entries).

Sub-pathway: XMP from xanthine
Step 1 of 1: xanthine phosphoribosyltransferase (EC 2.4.2.22). Genes: xpt (EDD69_106107, A0A4R1QGJ4)
  XMP + diphosphate = xanthine + 5-phospho-alpha-D-ribose 1-diphosphate [RHEA:10800]
